# Staphylococcus simulans IVB6189

Carbohydrate-active enzymes of this genome, by CAZy family (locus or protein name [GenBank protein]).
Taxonomy ID: 1286
Lineage: cellular organisms; Bacteria; Bacillati; Bacillota; Bacilli; Caryophanales; Staphylococcaceae; Staphylococcus
Glycoside Hydrolases (GH) in 14 proteins; GlycosylTransferases (GT) in 23 proteins; Carbohydrate Esterases (CE) in 1 proteins; Carbohydrate-Binding Modules (CBM) in 4 proteins

GH1
  MUA87_08955 (LacG) [UXV36909.1]
GH2
  MUA87_02400 [UXV38003.1]
  MUA87_01995 (UidA) [UXV37927.1]
GH13
  MUA87_00675 [UXV37683.1]
  MUA87_11985 (TreC) [UXV37469.1]
GH32
  MUA87_04540 [UXV38400.1]
  MUA87_07410 [UXV36610.1]
GH73
  MUA87_05455 [UXV38541.1]
  MUA87_09015 [UXV36921.1]
  MUA87_03195 [UXV38156.1]
  MUA87_00260 [UXV37601.1]
GH170
  MUA87_01520 [UXV37833.1]
GHnc
  MUA87_04265 [UXV38355.1]
  MUA87_09765 [UXV37066.1]
GT2
  MUA87_01680 [UXV37865.1]
  MUA87_12200 [UXV37509.1]
  MUA87_11005 [UXV37297.1]
  MUA87_01445 [UXV37819.1]
  MUA87_01685 [UXV37866.1]
  MUA87_01720 [UXV37873.1]
GT4
  MUA87_02885 [UXV38097.1]
  MUA87_01695 [UXV37868.1]
  MUA87_08130 [UXV36748.1]
  MUA87_08110 [UXV36744.1]
  MUA87_01440 [UXV37818.1]
  MUA87_06825 (BshA) [UXV36498.1]
  MUA87_01410 [UXV37812.1]
GT8
  MUA87_03715 [UXV38258.1]
GT26
  MUA87_11045 [UXV37305.1]
GT28
  MUA87_06985 [UXV36527.1]
  MUA87_09250 [UXV36966.1]
GT51
  MUA87_06865 [UXV36506.1]
  MUA87_05645 [UXV38578.1]
  MUA87_04905 (SgtB) [UXV38470.1]
GT119
  MUA87_04345 [UXV38369.1]
  MUA87_02780 [UXV38076.1]
  MUA87_08615 [UXV36841.1]
CE9
  MUA87_01845 (NagA) [UXV37898.1]
CBM50
  MUA87_10375 [UXV37182.1]
  MUA87_06725 [UXV36479.1]
CBM50+CBM50
  MUA87_10910 [UXV37279.1]
CBM50+CBM50+CBM50
  MUA87_12045 [UXV37480.1]